Selenocysteinyl-tRNA(Sec) biosynthesis in Aeromonas diversa CDC 2478-85

Class: Aminoacyl-tRNA biosynthesis. Proteins placed by automatic annotation (unreviewed entries).

Sub-pathway: L-seryl-tRNA(Sec) from L-serine and tRNA(Sec)
Step 1 of 1: serine--tRNA ligase (EC 6.1.1.11). Genes: serS (G114_17816, N9TWV8)
  tRNA(Sec) + L-serine + ATP = L-seryl-tRNA(Sec) + AMP + diphosphate + H(+) [RHEA:42580]
  tRNA(Ser) + L-serine + ATP = L-seryl-tRNA(Ser) + AMP + diphosphate + H(+) [RHEA:12292]
